Photosynthesis > photorespiration > glycine decarboxylase complex > dihydrolipoyl dehydrogenase component L-protein
Chenopodium quinoa, MapMan bin assignment (MapMan store resource 546)

Identifier: 1.3.4.3
Parent bin: Photosynthesis > photorespiration > glycine decarboxylase complex

Genes assigned to this bin (2):
- aur62002588-ra
- aur62030011-ra
